# Taurine and hypotaurine metabolism - Aurantimicrobium sp. MWH-Uga1
KEGG pathway auw00430
Organism: Aurantimicrobium sp. MWH-Uga1 (Prokaryotes > Bacteria > Actinomycetota > Aurantimicrobium)
Genes are placed on KEGG's reference pathway by orthology. The organism may not use every step.
Class: Metabolism > Metabolism of other amino acids

[Reactions]
  2-Oxoglutarate + Taurine => L-Glutamate + Sulfoacetaldehyde. Taurine + 2-Oxoglutarate <=> Sulfoacetaldehyde + L-Glutamate (R01684, EC 2.6.1.55). Catalysed by taurine---2-oxoglutarate transaminase: davT_2 (AURUGA1_01465).
  L-Alanine <=> Pyruvate. L-Alanine + NAD+ + H2O <=> Pyruvate + Ammonia + NADH + H+ (R00396, EC 1.4.1.1). Catalysed by alanine dehydrogenase: ald (AURUGA1_01159).
